Protein biosynthesis > mRNA quality control > Exon Junction complex (EJC) > core components > component Magoh
Punica granatum, MapMan bin assignment (PLAZA 5.0)

Identifier: 17.3.1.1.2
Parent bin: Protein biosynthesis > mRNA quality control > Exon Junction complex (EJC) > core components

Genes assigned to this bin (2):
- PGR004G2111
- PGR004G2481
